5-phospho-alpha-D-ribose 1-diphosphate biosynthesis in Lachancea meyersii CBS 8951

Class: Metabolic intermediate biosynthesis. Proteins placed by automatic annotation (unreviewed entries).

Sub-pathway: 5-phospho-alpha-D-ribose 1-diphosphate from D-ribose 5-phosphate (route I)
Step 1 of 1: ribose-phosphate diphosphokinase (EC 2.7.6.1). Genes: LAME_0E07294G (A0A1G4JIG8), LAME_0F11012G (A0A1G4JW11), LAME_0G05930G (A0A1G4K7F3), LAME_0G15038G (A0A1G4KAQ8)
  D-ribose 5-phosphate + ATP = 5-phospho-alpha-D-ribose 1-diphosphate + AMP + H(+) [RHEA:15609]
